Thiamine biosynthesis in Halorientalis IM1011

Genome GCF_001989615.1 (Euryarchaeota); 7 of 11 orthologous groups present.

- ThiC, 4-amino-2-methyl-5-hydroxymethylpyrimidine (HMP) synthase ThiC (COG0422; EC 4.1.99.17): BV210_RS14085 (WP_077207263.1, 486 aa)
- ThiD, Hydroxymethylpyrimidine/phosphomethylpyrimidine kinase (COG0351; EC 2.7.1.49;EC 2.7.4.7): BV210_RS06075 (WP_077205772.1, 460 aa)
- ThiE, Thiamine monophosphate synthase (COG0352; EC 2.5.1.3): BV210_RS08505 (WP_077206213.1, 212 aa)
- ThiI, Adenylyl- and sulfurtransferase ThiI (COG0301; EC 2.8.1.4): BV210_RS06025 (WP_077205764.1, 390 aa)
- ThiH, 2-iminoacetate synthase ThiH (COG1060; EC 4.1.99.19): BV210_RS12040 (WP_077206876.1, 451 aa), BV210_RS12050 (WP_077206878.1, 371 aa)
- ThiL, Thiamine monophosphate kinase (COG0611; EC 2.7.4.16): BV210_RS10995 (WP_077206714.1, 292 aa)
- ThiR, Thiamin biosynthesis enzyme, contains thiamin monophosphate synthase domain (COG1992): BV210_RS05615 (WP_077205687.1, 298 aa), BV210_RS06075 (WP_077205772.1, 460 aa)
Not found in this genome: ThiS (COG2104), ThiG (COG2022), ThiM (COG2145), ThiN (COG1564)
